Amino acid metabolism > shikimate group amino acid biosynthesis > tryptophan > anthranilate synthase heterodimer
Zea mays, MapMan bin assignment (MapMan store resource 537)

Identifier: 4.5.3.1
Parent bin: Amino acid metabolism > shikimate group amino acid biosynthesis > tryptophan
Child terms with annotated genes: Amino acid metabolism > shikimate group amino acid biosynthesis > tryptophan > anthranilate synthase heterodimer > subunit alpha (3); Amino acid metabolism > shikimate group amino acid biosynthesis > tryptophan > anthranilate synthase heterodimer > subunit beta (2)

Amino acid metabolism > shikimate group amino acid biosynthesis > tryptophan > anthranilate synthase heterodimer > subunit alpha (3):
LOC606722, LOC103644282, LOC103625743

Amino acid metabolism > shikimate group amino acid biosynthesis > tryptophan > anthranilate synthase heterodimer > subunit beta (2):
LOC100383739, LOC542286
